Organism: Sphingobium herbicidovorans NBRC 16415. Proteins placed by automatic annotation (unreviewed entries).

Sub-pathway: menaquinol from 1,4-dihydroxy-2-naphthoate
Step 2 of 2: demethylmenaquinone methyltransferase (EC 2.1.1.163); 2-methoxy-6-polyprenyl-1,4-benzoquinol methylase (EC 2.1.1.201). Genes: ubiE (BV98_001692, A0A086PAS0)
  a 2-demethylmenaquinol + S-adenosyl-L-methionine = a menaquinol + S-adenosyl-L-homocysteine + H(+) [RHEA:42640]
  a 2-methoxy-6-(all-trans-polyprenyl)benzene-1,4-diol + S-adenosyl-L-methionine = a 5-methoxy-2-methyl-3-(all-trans-polyprenyl)benzene-1,4-diol + S-adenosyl-L-homocysteine + H(+) [RHEA:28286]

Pathway: menaquinone biosynthesis (quinol/quinone metabolism) in Sphingobium herbicidovorans NBRC 16415.
